EMBL GEMs Corynebacterium sputi DSM 45148: Glycine and Serine Metabolism
Organism: Corynebacterium sputi DSM 45148
9 reactions and 12 genes.
The model file names no subsystems; reactions are grouped by the subsystem or pathway that their identifiers have in BiGG, VMH, KEGG or MetaCyc, so a group may be only a fragment of its pathway.

reaction | equation | compartment | EC | gene rule | PMID
DSERDHr: D-serine dehydrogenase | Nicotinamide adenine dinucleotide phosphate + D-Serine ⇌ 2-Aminomalonate semialdehyde + H+ + Nicotinamide adenine dinucleotide phosphate - reduced | cytosol | - | WP_027020618.1 | -
LSERDHr: L-serine dehydrogenase | Nicotinamide adenine dinucleotide phosphate + L-Serine ⇌ 2-Aminomalonate semialdehyde + H+ + Nicotinamide adenine dinucleotide phosphate - reduced | cytosol | 1.1.1.276 | WP_027020618.1 or WP_034647892.1 | -
GLYCK2: Glycerate kinase | ATP + (R)-Glycerate → D-Glycerate 2-phosphate + ADP + H+ | cytosol | 2.7.1.31 | WP_051260402.1 | -
PGCD: Phosphoglycerate dehydrogenase | 3-Phospho-D-glycerate + Nicotinamide adenine dinucleotide → 3-Phosphohydroxypyruvate + H+ + Nicotinamide adenine dinucleotide - reduced | cytosol | 1.1.1.95 | WP_027019037.1 or WP_027019532.1 or WP_027019753.1 | -
PSERT: Phosphoserine transaminase | 3-Phosphohydroxypyruvate + L-Glutamate → 2-Oxoglutarate + O-Phospho-L-serine | cytosol | 2.6.1.52 | WP_027019907.1 | -
PSP_L: Phosphoserine phosphatase (L-serine) | H2O + O-Phospho-L-serine → Phosphate + L-Serine | cytosol | 3.1.3.3 | WP_084141616.1 or WP_084141675.1 | -
GHMT2r: Glycine hydroxymethyltransferase, reversible | L-Serine + 5,6,7,8-Tetrahydrofolate ⇌ Glycine + H2O + 5,10-Methylenetetrahydrofolate | cytosol | 2.1.2.1 | WP_027018877.1 | -
SERD_L: L-serine deaminase | L-Serine → Ammonium + Pyruvate | cytosol | 4.3.1.19 | WP_084141985.1 | -
SERD_D: D-serine deaminase | D-Serine → Ammonium + Pyruvate | cytosol | 4.3.1.18 | WP_027020438.1 | -